Coenzyme A biosynthesis in Kineobactrum sediminis

Class: Cofactor biosynthesis. Proteins placed by automatic annotation (unreviewed entries).

Sub-pathway: CoA from (R)-pantothenate
Step 1 of 5: pantothenate kinase (EC 2.7.1.33). Genes: coaX (CWI75_17735, A0A2N5XY36)
  (R)-pantothenate + ATP = (R)-4'-phosphopantothenate + ADP + H(+) [RHEA:16373]
Step 3 of 5: phosphopantothenoylcysteine decarboxylase (EC 4.1.1.36); phosphopantothenate--cysteine ligase (CTP) (EC 6.3.2.5). Genes: coaBC (CWI75_03825, A0A2N5Y5U3)
  N-[(R)-4-phosphopantothenoyl]-L-cysteine + H(+) = (R)-4'-phosphopantetheine + CO2 [RHEA:16793]
  (R)-4'-phosphopantothenate + L-cysteine + CTP = N-[(R)-4-phosphopantothenoyl]-L-cysteine + CMP + diphosphate + H(+) [RHEA:19397]
Step 4 of 5: pantetheine-phosphate adenylyltransferase (EC 2.7.7.3). Genes: coaD (CWI75_03850, A0A2N5Y547)
  (R)-4'-phosphopantetheine + ATP + H(+) = 3'-dephospho-CoA + diphosphate [RHEA:19801]
Step 5 of 5: dephospho-CoA kinase (EC 2.7.1.24). Genes: coaE (CWI75_05800, A0A2N5Y3J8)
  3'-dephospho-CoA + ATP = ADP + CoA + H(+) [RHEA:18245]
